Target: Homez
Organism: Mus musculus (translated from human by orthology)
Evidence: text mining, prediction, high-throughput screens or automatic expansion of pathway diagrams; not curated as such by hand
Identifier: A0A0R4J108

Text-mined or predicted regulation:
- Cdk1 (Cyclin-dependent kinase 1) acts on Homez [NetworKIN; PMID 17570479]
- Gsk3b (Glycogen synthase kinase-3 beta) acts on Homez [NetworKIN; PMID 17570479]
- Mapk14 (Mitogen-activated protein kinase 14) acts on Homez [NetworKIN; PMID 17570479]
- Transcription factors without a cited paper, each regulates transcription of Homez: Cebpz, Irf3 [ReMap, DoRothEA confidence D]; Ctcf, Fos, Tfap2c [ENCODE-proximal, PAZAR, DoRothEA confidence D]; E2f1, Ets1, Hnf4a, Prdm14, Stat1, Vdr [PAZAR, DoRothEA confidence D]; Ebf1, Nfya, Nfyb, Sp1, Srebf1 [ENCODE-proximal]